9685 (GEMsforTrophicLevels): Transport reactions (part 20 of 22)
Organism: Felis catus
4136 reactions and 595 genes.

3619. 1,2-diacylglycerol-LD-PC pool transport(Cytosol to Nucleus) (HMR_10045)
   1,2-diacylglycerol-LD-PC pool [cytosol] <=> 1,2-diacylglycerol-LD-PC pool [nucleus]

3620. 1,2-diacylglycerol-LD-PC pool transport(Cytosol to (HMR_10046)
   1,2-diacylglycerol-LD-PC pool [cytosol] => 1,2-diacylglycerol-LD-PC pool [extracellular]

3621. 1,2-diacylglycerol-LD-PI pool transport(Cytosol to Extracellular) (HMR_10048)
   1,2-diacylglycerol-LD-PI pool [cytosol] <=> 1,2-diacylglycerol-LD-PI pool [nucleus]

3622. CDP-diacylglycerol-CL pool transport(Cytosol to Mitochondria) (HMR_10049)
   CDP-diacylglycerol-CL pool [cytosol] <=> CDP-diacylglycerol-CL pool [mitochondria]

3623. fatty acid-chylomicron pool transport(Cytosol to Extracellular) (HMR_10050)
   fatty acid-chylomicron pool [cytosol] => fatty acid-chylomicron pool [extracellular]

3624. fatty acid-VLDL pool transport(Cytosol to Extracellular) (HMR_10051)
   fatty acid-VLDL pool [cytosol] => fatty acid-VLDL pool [extracellular]

3625. phosphatidate-LD-PI pool transport(Cytosol to Mitochondria) (HMR_10053)
   phosphatidate-LD-PI pool [cytosol] <=> phosphatidate-LD-PI pool [mitochondria]

3626. phosphatidate-LD-PI pool transport(Cytosol to Endoplasmic reticulum) (HMR_10054)
   phosphatidate-LD-PI pool [cytosol] <=> phosphatidate-LD-PI pool [endoplasmic reticulum]

3627. phosphatidate-LD-PI pool transport (Cytosol to Golgi apparatus) (HMR_10055)
   phosphatidate-LD-PI pool [cytosol] <=> phosphatidate-LD-PI pool [Golgi apparatus]

3628. phosphatidate-LD-PS pool transport (Cytosol to Endoplasmic reticulum) (HMR_10056)
   phosphatidate-LD-PS pool [cytosol] <=> phosphatidate-LD-PS pool [endoplasmic reticulum]

3629. phosphatidate-LD-PS pool transport (Cytosol to Golgi apparatus) (HMR_10057)
   phosphatidate-LD-PS pool [cytosol] <=> phosphatidate-LD-PS pool [Golgi apparatus]

3630. protein transport (Cytosol to Endoplasmic reticulum) (HMR_10058)
   [protein] [cytosol] <=> [protein] [endoplasmic reticulum]

3631. N-formyl-L-glutamate transport (Cytosol to Extracellular) (HMR_10059)
   N-formyl-L-glutamate [cytosol] => N-formyl-L-glutamate [extracellular]

3632. HMR_10073
   ATP [cytosol] + H2O [cytosol] + alpha-muricholic acid [cytosol] => ADP [cytosol] + H+ [cytosol] + Pi [cytosol] + alpha-muricholic acid [extracellular]
   Genes: ENSFCAG00000006114 or ENSFCAG00000012340
   Evidence: PMID 2018466, 6861760

3633. HMR_10075
   ATP [cytosol] + H2O [cytosol] + beta-muricholic acid [cytosol] => ADP [cytosol] + H+ [cytosol] + Pi [cytosol] + beta-muricholic acid [extracellular]
   Genes: ENSFCAG00000006114 or ENSFCAG00000012340
   Evidence: PMID 2018466, 6861760

3634. HMR_10079
   ATP [cytosol] + H2O [cytosol] + tauro-alpha-muricholic acid [cytosol] => ADP [cytosol] + H+ [cytosol] + Pi [cytosol] + tauro-alpha-muricholic acid [extracellular]
   Genes: ENSFCAG00000006114 or ENSFCAG00000012340
   Evidence: PMID 17404808, 19498215

3635. HMR_10100
   ATP [cytosol] + H2O [cytosol] + taurodehydrocholic acid [cytosol] => ADP [cytosol] + H+ [cytosol] + Pi [cytosol] + taurodehydrocholic acid [extracellular]
   Genes: ENSFCAG00000006114 or ENSFCAG00000012340
   Evidence: PMID 17404808, 19498215

3636. HMR_10101
   ATP [cytosol] + H2O [cytosol] + taurohyocholic acid [cytosol] => ADP [cytosol] + H+ [cytosol] + Pi [cytosol] + taurohyocholic acid [extracellular]
   Genes: ENSFCAG00000006114 or ENSFCAG00000012340
   Evidence: PMID 17404808, 19498215

3637. HMR_10102
   ATP [cytosol] + H2O [cytosol] + glycohyocholic acid [cytosol] => ADP [cytosol] + H+ [cytosol] + Pi [cytosol] + glycohyocholic acid [extracellular]
   Genes: ENSFCAG00000006114 or ENSFCAG00000012340
   Evidence: PMID 17404808, 19498215

3638. HMR_10104
   ATP [cytosol] + H2O [cytosol] + murideoxycholic acid [cytosol] => ADP [cytosol] + H+ [cytosol] + Pi [cytosol] + murideoxycholic acid [extracellular]
   Genes: ENSFCAG00000006114 or ENSFCAG00000012340
   Evidence: PMID 17404808, 19498215

3639. HMR_10109
   ATP [cytosol] + H2O [cytosol] + glycodehydrocholic acid [cytosol] => ADP [cytosol] + H+ [cytosol] + Pi [cytosol] + glycodehydrocholic acid [extracellular]
   Genes: ENSFCAG00000006114 or ENSFCAG00000012340
   Evidence: PMID 17404808, 19498215

3640. HMR_10115
   ATP [cytosol] + H2O [cytosol] + tauro-beta-muricholic acid [cytosol] => ADP [cytosol] + H+ [cytosol] + Pi [cytosol] + tauro-beta-muricholic acid [extracellular]
   Genes: ENSFCAG00000006114 or ENSFCAG00000012340
   Evidence: PMID 17404808, 19498215

3641. HMR_10117
   ATP [cytosol] + H2O [cytosol] + tauro-omega-muricholic acid [cytosol] => ADP [cytosol] + H+ [cytosol] + Pi [cytosol] + tauro-omega-muricholic acid [extracellular]
   Genes: ENSFCAG00000006114 or ENSFCAG00000012340
   Evidence: PMID 17404808, 19498215

3642. HMR_10126
   ATP [cytosol] + H2O [cytosol] + glycohyodeoxycholic acid [cytosol] => ADP [cytosol] + H+ [cytosol] + Pi [cytosol] + glycohyodeoxycholic acid [extracellular]
   Genes: ENSFCAG00000006114 or ENSFCAG00000012340
   Evidence: PMID 17404808, 19498215

3643. HMR_0025
   activation-ppara [nucleus] => activation-ppara [cytosol]
   Genes: ENSFCAG00000002659 or ENSFCAG00000003645 or ENSFCAG00000005203 or ENSFCAG00000005306 or ENSFCAG00000006164 or ENSFCAG00000007357 or ENSFCAG00000007509 or ENSFCAG00000011988 or ENSFCAG00000012641 or ENSFCAG00000031619 or ENSFCAG00000034643 or ENSFCAG00000045691
   Evidence: PMID 12505311, 14999402, 19710929, 17604218, 16476485, 18288277, 16503871, 10529898, 11330046

3644. HMR_0026
   activation-ppara [cytosol] => activation-ppara [endoplasmic reticulum]
   Genes: ENSFCAG00000000007 or ENSFCAG00000008003 or ENSFCAG00000013686 or ENSFCAG00000015040
   Evidence: PMID 12505311, 14999402, 19710929, 17604218, 16476485, 18288277, 16503871, 10529898, 11330046

3645. HMR_0027
   activation-ppara [cytosol] => activation-ppara [mitochondria]
   Genes: ENSFCAG00000005085 or ENSFCAG00000005929 or ENSFCAG00000011475 or ENSFCAG00000015705 or ENSFCAG00000026468 or ENSFCAG00000028060
   Evidence: PMID 12505311, 14999402, 19710929, 17604218, 16476485, 18288277, 16503871, 10529898, 11330046

3646. HMR_0028
   activation-ppara [cytosol] => activation-ppara [peroxisome]
   Genes: ENSFCAG00000005765 or ENSFCAG00000044187
   Evidence: PMID 12505311, 14999402, 19710929, 17604218, 16476485, 18288277, 16503871, 10529898, 11330046

3647. HMR_0029
   activation-ppara [cytosol] => activation-ppara [extracellular]
   Genes: ENSFCAG00000004355 or ENSFCAG00000011858 or ENSFCAG00000015215 or ENSFCAG00000018483 or ENSFCAG00000024268 or ENSFCAG00000027959 or ENSFCAG00000028422 or ENSFCAG00000045824
   Evidence: PMID 12505311, 14999402, 19710929, 17604218, 16476485, 18288277, 16503871, 10529898, 11330046

3648. HMR_0030
   activation-ppara [cytosol] => activation-ppara [nucleus]
   Genes: ENSFCAG00000001894 or ENSFCAG00000001983 or ENSFCAG00000002659 or ENSFCAG00000004355 or ENSFCAG00000005085 or ENSFCAG00000005765 or ENSFCAG00000005841 or ENSFCAG00000005929 or ENSFCAG00000006056 or ENSFCAG00000007134 or ENSFCAG00000007509 or ENSFCAG00000007725 or ENSFCAG00000009462 or ENSFCAG00000010568 or ENSFCAG00000011475 or ENSFCAG00000011685 or ENSFCAG00000011858 or ENSFCAG00000012161 or ENSFCAG00000013686 or ENSFCAG00000015215 or ENSFCAG00000015640 or ENSFCAG00000018483 or ENSFCAG00000024030 or ENSFCAG00000024250 or ENSFCAG00000024268 or ENSFCAG00000026020 or ENSFCAG00000026468 or ENSFCAG00000027959 or ENSFCAG00000028060 or ENSFCAG00000028642 or ENSFCAG00000029668 or ENSFCAG00000031590 or ENSFCAG00000033129 or ENSFCAG00000042547 or ENSFCAG00000042994 or ENSFCAG00000044187 or ENSFCAG00000046063
   Evidence: PMID 12505311, 14999402, 19710929, 17604218, 16476485, 18288277, 16503871, 10529898, 11330046

3649. HMR_9580
   Ca2+ [cytosol] + 4 Li+ [extracellular] => Ca2+ [extracellular] + 4 Li+ [cytosol]
   Genes: ENSFCAG00000000333

3650. Na+/Ca2+-NH4+ Antiport (NCNt)
   Ca2+ [extracellular] + 4 Na+ [cytosol] + NH4+ [extracellular] <=> Ca2+ [cytosol] + 4 Na+ [extracellular] + NH4+ [cytosol]
   Genes: ENSFCAG00000008693 or ENSFCAG00000010086
   Evidence: PMID 10484410, 10662833, 11294880, 12379639, 14770312, 9478004

3651. HMR_7629, EC 3.6.3.8
   ATP [cytosol] + 2 Ca2+ [cytosol] + H2O [cytosol] => ADP [cytosol] + 2 Ca2+ [extracellular] + H+ [cytosol] + Pi [cytosol]
   Genes: ENSFCAG00000000870 or ENSFCAG00000004031 or ENSFCAG00000007626 or ENSFCAG00000007746 or ENSFCAG00000007932 or ENSFCAG00000011247 or ENSFCAG00000011748 or ENSFCAG00000028178 or ENSFCAG00000030435

3652. Transport of Homocarnosine (HMCARNt)
   Ca2+ [cytosol] + H+ [extracellular] + homocarnosine [cytosol] <=> Ca2+ [extracellular] + H+ [cytosol] + homocarnosine [extracellular]
   Evidence: PMID 24514908

3653. Calcium (Ca+2) Transport via Diffusion (Extracellular to Cytosol) (CA2t), EC 3.6.3.8
   Ca2+ [extracellular] <=> Ca2+ [cytosol]
   Evidence: PMID 21749716

3654. HMR_7630
   Ca2+ [cytosol] + 3 Na+ [extracellular] => Ca2+ [extracellular] + 3 Na+ [cytosol]
   Genes: ENSFCAG00000006812 or ENSFCAG00000009576 or ENSFCAG00000029230

3655. HMR_7631
   Ca2+ [cytosol] + K+ [cytosol] + 4 Na+ [extracellular] => Ca2+ [extracellular] + K+ [extracellular] + 4 Na+ [cytosol]
   Genes: ENSFCAG00000007887 or ENSFCAG00000008015 or ENSFCAG00000008693 or ENSFCAG00000010086 or ENSFCAG00000022887

3656. HMR_7632
   Ca2+ [cytosol] + 4 Na+ [extracellular] + NH3 [cytosol] => Ca2+ [extracellular] + 4 Na+ [cytosol] + NH3 [extracellular]
   Genes: ENSFCAG00000008693 or ENSFCAG00000010086

3657. Ca ATPase (CAATPS), EC 3.6.3.6
   ATP [cytosol] + Ca2+ [cytosol] + H2O [cytosol] => ADP [cytosol] + Ca2+ [extracellular] + H+ [extracellular] + Pi [cytosol]
   Genes: ENSFCAG00000000870 or ENSFCAG00000004031 or ENSFCAG00000007626 or ENSFCAG00000011247
   Evidence: PMID 7876199, 8396145

3658. HMR 9581 (HMR_9581)
   guanidine [cytosol] <=> guanidine [extracellular]
   Genes: ENSFCAG00000000355 or ENSFCAG00000002851

3659. HMR 9582 (HMR_9582)
   guanidine [extracellular] + H+ [extracellular] => guanidine [cytosol] + H+ [cytosol]
   Genes: ENSFCAG00000005181 or ENSFCAG00000011877

3660. HMR 9583 (HMR_9583)
   metformin [cytosol] <=> metformin [extracellular]
   Genes: ENSFCAG00000002851 or ENSFCAG00000002852

3661. HMR 9584 (HMR_9584)
   H+ [extracellular] + metformin [extracellular] => H+ [cytosol] + metformin [cytosol]
   Genes: ENSFCAG00000005181 or ENSFCAG00000011877

3662. HMR_0018
   cholesterol [cytosol] <=> cholesterol [extracellular]
   Genes: ENSFCAG00000010256

3663. HMR 0019 (HMR_0019)
   cholesterol-ester pool [extracellular] => cholesterol-ester pool [lysosome]
   Genes: ENSFCAG00000014581

3664. HMR 3597 (HMR_3597)
   cholesterol-ester pool [lysosome] => cholesterol-ester pool [endoplasmic reticulum]

3665. HMR 0020 (HMR_0020)
   cholesterol-ester pool [cytosol] <=> cholesterol-ester pool [endoplasmic reticulum]

3666. HMR_0444
   glycerol [cytosol] <=> glycerol [extracellular]
   Genes: ENSFCAG00000023894 or ENSFCAG00000033842
   Evidence: PMID 9124577

3667. Water And Glycerol Transport by Aqp (H2OGLYAQPt)
   glycerol [extracellular] + H2O [extracellular] <=> glycerol [cytosol] + H2O [cytosol]
   Genes: ENSFCAG00000007072 or ENSFCAG00000023894 or ENSFCAG00000028244 or ENSFCAG00000033842

3668. HMR_0446
   glycerol [cytosol] <=> glycerol [mitochondria]
   Evidence: PMID 9124577

3669. HMR 0469 (HMR_0469)
   ATP [cytosol] + H2O [cytosol] + PE-LD pool [cytosol] => ADP [cytosol] + H+ [cytosol] + PE-LD pool [extracellular] + Pi [cytosol]
   Evidence: PMID 12663868, 16622704, 17404808

3670. Phosphatidylethanolamine Flippase (PEFLIP), EC 3.6.3.1
   ATP [cytosol] + H2O [cytosol] + PE-LD pool [extracellular] => ADP [cytosol] + H+ [cytosol] + PE-LD pool [cytosol] + Pi [cytosol]
   Genes: ENSFCAG00000015213 or ENSFCAG00000027959 or ENSFCAG00000031462
   Evidence: PMID 10198212, 10856717, 11353404

3671. HMR_8528
   PE-LD pool [cytosol] <=> PE-LD pool [mitochondria]

3672. HMR_8527
   PE-LD pool [cytosol] <=> PE-LD pool [Golgi apparatus]

3673. Phosphatidylethanolamine Flippase (PEFLIPm), EC 3.6.3.1
   ATP [cytosol] + H2O [cytosol] + PE-LD pool [cytosol] => ADP [cytosol] + H+ [cytosol] + PE-LD pool [mitochondria] + Pi [cytosol]
   Genes: ENSFCAG00000015213 or ENSFCAG00000031462
   Evidence: PMID 10198212, 10856717, 11353404

3674. Phosphatidylethanolamine Transport (PEt), EC 2.3.1.12
   PE-LD pool [extracellular] <=> PE-LD pool [cytosol]
   Evidence: PMID 11591435, 12814641, 15599942, 1679347, 7487879, 8188243

3675. HMR_1086
   leukotriene E4 [cytosol] <=> leukotriene E4 [extracellular]
   Genes: ENSFCAG00000041221
   Evidence: PMID 12883891, 12856180, 11023036, 1554704, 18021224, 4553030, 793184, 8725559, 8781017, 12739169

3676. HMR_1910
   ATP [endoplasmic reticulum] + cholesterol [endoplasmic reticulum] + H2O [endoplasmic reticulum] => ADP [endoplasmic reticulum] + cholesterol [cytosol] + H+ [endoplasmic reticulum] + Pi [endoplasmic reticulum]
   Evidence: PMID 15209530

3677. HMR_1911
   ATP [cytosol] + cholesterol [cytosol] + H2O [cytosol] => ADP [cytosol] + cholesterol [extracellular] + H+ [cytosol] + Pi [cytosol]
   Genes: (ENSFCAG00000013466 and ENSFCAG00000013467) or ENSFCAG00000004355 or ENSFCAG00000012701
   Evidence: PMID 12663868, 16622704, 17404808

3678. HMR_1919, EC 2.8.2.2
   cholesterol + PAPS => cholesterol-sulfate + H+ + PAP  (cytosol)
   Genes: ENSFCAG00000014459 or ENSFCAG00000022267 or ENSFCAG00000034736 or ENSFCAG00000052457

3679. HMR 7949 (HMR_7949)
   cholesterol-sulfate [cytosol] <=> cholesterol-sulfate [endoplasmic reticulum]

3680. Transport of Cholesterol Sulfate, Extracellular Space, within Lipoproteins (CHSTEROLSte)
   cholesterol-sulfate [cytosol] => cholesterol-sulfate [extracellular]
   Evidence: PMID 10998465

3681. HMR_1915
   cholesterol [cytosol] <=> cholesterol [mitochondria]

3682. HMR_5046
   cholesterol [lysosome] <=> cholesterol [mitochondria]
   Genes: ENSFCAG00000009899

3683. Cholesterol Intracellular Transport (CHSTEROLt2)
   cholesterol [endoplasmic reticulum] <=> cholesterol [mitochondria]
   Evidence: PMID 12370263, 12770731

3684. HMR_1917
   cholesterol [cytosol] <=> cholesterol [lysosome]
   Genes: ENSFCAG00000000519 or ENSFCAG00000010455

3685. HMR_5045
   cholesterol [lysosome] <=> cholesterol [endoplasmic reticulum]

3686. HMR_1530
   cholesterol [cytosol] <=> cholesterol [endoplasmic reticulum]

3687. ATP-Binding Cassette (ABC) Tcdb:3.A.1.204.5 (r0924)
   ATP [endoplasmic reticulum] + cholesterol [endoplasmic reticulum] + H2O [endoplasmic reticulum] => ADP [endoplasmic reticulum] + cholesterol [extracellular] + H+ [endoplasmic reticulum] + Pi [endoplasmic reticulum]
   Genes: ENSFCAG00000013466 and ENSFCAG00000013467
   Evidence: PMID 15209530

3688. HMR 1916 (HMR_1916)
   cholesterol [cytosol] <=> cholesterol [Golgi apparatus]
   Genes: ENSFCAG00000000519 or ENSFCAG00000010455

3689. HMR_8661
   ATP [cytosol] + cholesterol [Golgi apparatus] + H2O [cytosol] => ADP [cytosol] + cholesterol [cytosol] + H+ [cytosol] + Pi [cytosol]
   Genes: ENSFCAG00000004355

3690. HMR_4321
   fructose [cytosol] <=> fructose [extracellular]
   Genes: ENSFCAG00000004070 or ENSFCAG00000008240 or ENSFCAG00000011216 or ENSFCAG00000011316 or ENSFCAG00000023972
   Evidence: PMID 12750891

3691. HMR_8872
   fructose [extracellular] + Na+ [extracellular] => fructose [cytosol] + Na+ [cytosol]
   Genes: ENSFCAG00000000548

3692. HMR_4861
   inositol [cytosol] <=> inositol [extracellular]
   Genes: ENSFCAG00000009506
   Evidence: PMID 10785372, 1313850, 1992775, 3085711, 7822436, 8240303

3693. HMR_8912
   inositol [extracellular] + 2 Na+ [extracellular] => inositol [cytosol] + 2 Na+ [cytosol]
   Genes: ENSFCAG00000015034

3694. HMR_4860
   inositol [cytosol] => inositol [endoplasmic reticulum]
   Evidence: PMID 10785372, 1313850, 1992775, 3085711, 7822436, 8240303

3695. HMR_9611
   H+ [extracellular] + inositol [extracellular] => H+ [cytosol] + inositol [cytosol]
   Genes: ENSFCAG00000009506

3696. HMR_4958
   ribose [cytosol] <=> ribose [extracellular]
   Evidence: PMID 15234337

3697. Ribose Transport in via Proton Symporter (RIBt2)
   H+ [extracellular] + ribose [extracellular] => H+ [cytosol] + ribose [cytosol]
   Evidence: PMID 15234337

3698. HMR_4983
   Na+ [extracellular] + thymidine [extracellular] => Na+ [cytosol] + thymidine [cytosol]
   Genes: ENSFCAG00000013601
   Evidence: PMID 12856181, 10772724

3699. HMR_5034
   thymidine [cytosol] <=> thymidine [extracellular]
   Genes: ENSFCAG00000019176
   Evidence: PMID 12838422, 12006583, 14747464, 16595656, 17187757, 17279066, 7479738

3700. HMR_6356
   2 Na+ [extracellular] + thymidine [extracellular] => 2 Na+ [cytosol] + thymidine [cytosol]
   Genes: ENSFCAG00000010701
   Evidence: PMID 12856181

3701. HMR_7726
   thymidine [cytosol] <=> thymidine [lysosome]
   Genes: ENSFCAG00000013048

3702. Thymidine Transport in via Proton Symport Reversible (THMDt2r)
   H+ [extracellular] + thymidine [extracellular] <=> H+ [cytosol] + thymidine [cytosol]
   Genes: ENSFCAG00000010701

3703. HMR_4989
   nicotinate [cytosol] <=> nicotinate [extracellular]
   Evidence: PMID 17928533

3704. Transport of Nicotinate (NACHORCTL3le)
   H+ [extracellular] + nicotinate [extracellular] => H+ [cytosol] + nicotinate [cytosol]
   Genes: ENSFCAG00000012398
   Evidence: PMID 18411268, 15728713

3705. Nicotinate Transport by Smct1 (NACSMCTte)
   Na+ [extracellular] + nicotinate [extracellular] <=> Na+ [cytosol] + nicotinate [cytosol]
   Genes: ENSFCAG00000031580

3706. HMR_4992
   creatine [cytosol] <=> creatine [extracellular]
   Genes: ENSFCAG00000004036 or ENSFCAG00000048808 or ENSFCAG00000053741
   Evidence: PMID 11165387, 12110547, 12145274, 15918910, 3896131, 9386672

3707. HMR_8429
   creatine [extracellular] + 2 Na+ [extracellular] => creatine [cytosol] + 2 Na+ [cytosol]
   Genes: ENSFCAG00000004036 or ENSFCAG00000048808 or ENSFCAG00000053741

3708. HMR_8428
   creatine [cytosol] => creatine [mitochondria]

3709. HMR_4999
   histamine [cytosol] <=> histamine [extracellular]
   Genes: ENSFCAG00000000355 or ENSFCAG00000002851 or ENSFCAG00000002852
   Evidence: PMID 12883891

3710. S-Adenosyl-L-Methionine:Histamine N-Tele-Methyltransferase, Extracellular (SAMHISTAe)
   histamine + SAM => H+ + SAH + N-methylhistamine  (extracellular)
   Genes: ENSFCAG00000022918
   Evidence: PMID 12358773

3711. HMR_5003
   cytidine [cytosol] <=> cytidine [extracellular]
   Genes: ENSFCAG00000019176
   Evidence: PMID 12838422, 12006583, 14747464, 16595656, 17187757, 17279066, 7479738

3712. HMR_5038
   cytidine [extracellular] + Na+ [extracellular] => cytidine [cytosol] + Na+ [cytosol]
   Genes: ENSFCAG00000013601
   Evidence: PMID 12856181, 10772724

3713. HMR_8447
   cytidine [cytosol] <=> cytidine [nucleus]

3714. HMR_7722
   cytidine [cytosol] <=> cytidine [lysosome]
   Genes: ENSFCAG00000013048

3715. Cytidine Transport in via Proton Symport, Reversible (CYTDt2r)
   cytidine [extracellular] + H+ [extracellular] <=> cytidine [cytosol] + H+ [cytosol]
   Genes: ENSFCAG00000010701

3716. HMR_6361
   cytidine [extracellular] + 2 Na+ [extracellular] => cytidine [cytosol] + 2 Na+ [cytosol]
   Genes: ENSFCAG00000010701
   Evidence: PMID 12856181

3717. HMR_5008
   deoxyuridine [cytosol] <=> deoxyuridine [extracellular]
   Genes: ENSFCAG00000019176
   Evidence: PMID 12838422, 12006583, 14747464, 16595656, 17187757, 17279066, 7479738

3718. HMR_6352
   deoxyuridine [extracellular] + Na+ [extracellular] => deoxyuridine [cytosol] + Na+ [cytosol]
   Genes: ENSFCAG00000010701 or ENSFCAG00000013601
   Evidence: PMID 12856181, 10772724

3719. HMR_8868
   deoxyuridine [cytosol] <=> deoxyuridine [nucleus]

3720. HMR 6362 (HMR_6362)
   deoxyuridine [extracellular] + 2 Na+ [extracellular] => deoxyuridine [cytosol] + 2 Na+ [cytosol]
   Genes: ENSFCAG00000010701
   Evidence: PMID 12856181

3721. HMR_5013
   spermine [cytosol] <=> spermine [extracellular]
   Genes: ENSFCAG00000002851
   Evidence: PMID 1526979

3722. Spermine Transport via Proton Antiport (SPRMt2r)
   H+ [cytosol] + spermine [extracellular] <=> H+ [extracellular] + spermine [cytosol]
   Evidence: PMID 21749716

3723. HMR_6928
   spermine [cytosol] <=> spermine [peroxisome]

3724. HMR_5021
   ascorbate [extracellular] + Na+ [extracellular] => ascorbate [cytosol] + Na+ [cytosol]
   Genes: ENSFCAG00000001723 or ENSFCAG00000024001
   Evidence: PMID 14977409

3725. HMR_8618
   ascorbate [cytosol] <=> ascorbate [extracellular]

3726. HMR_6275
   ascorbate [extracellular] + 2 Na+ [extracellular] => ascorbate [cytosol] + 2 Na+ [cytosol]
   Genes: ENSFCAG00000001723 or ENSFCAG00000024001
   Evidence: PMID 12845532

3727. Transport of L-Ascorbate by Svct1 Or Svct2 Transporter (ASCBSVCTtc)
   ascorbate [extracellular] + ATP [cytosol] + H2O [cytosol] + 2 Na+ [extracellular] => ADP [cytosol] + ascorbate [cytosol] + H+ [cytosol] + 2 Na+ [cytosol] + Pi [cytosol]
   Genes: ENSFCAG00000001723 or ENSFCAG00000024001
   Evidence: PMID 18094143, 11396616, 17222174

3728. HMR_5035
   uridine [cytosol] <=> uridine [extracellular]
   Genes: ENSFCAG00000019176
   Evidence: PMID 12838422, 12006583, 14747464, 16595656, 17187757, 17279066, 7479738

3729. HMR_6351
   Na+ [extracellular] + uridine [extracellular] => Na+ [cytosol] + uridine [cytosol]
   Genes: ENSFCAG00000013601
   Evidence: PMID 12856181, 10772724

3730. HMR_8862
   uridine [cytosol] <=> uridine [nucleus]

3731. HMR_7718
   uridine [cytosol] <=> uridine [lysosome]
   Genes: ENSFCAG00000013048

3732. Uridine Transport in via Proton Symport Reversible (URIt2r)
   H+ [extracellular] + uridine [extracellular] <=> H+ [cytosol] + uridine [cytosol]
   Genes: ENSFCAG00000010701

3733. HMR_6358
   2 Na+ [extracellular] + uridine [extracellular] => 2 Na+ [cytosol] + uridine [cytosol]
   Genes: ENSFCAG00000010701
   Evidence: PMID 12856181

3734. HMR_5037
   guanosine [cytosol] <=> guanosine [extracellular]
   Genes: ENSFCAG00000019176
   Evidence: PMID 12838422, 12006583, 14747464, 16595656, 17187757, 17279066, 7479738

3735. HMR_5129
   guanosine [extracellular] + Na+ [extracellular] => guanosine [cytosol] + Na+ [cytosol]
   Genes: ENSFCAG00000010701
   Evidence: PMID 12856181, 10772724

3736. HMR_7729
   guanosine [cytosol] <=> guanosine [lysosome]
   Genes: ENSFCAG00000013048

3737. Guanosine Transport in via Proton Symport Reversible (GSNt2r)
   guanosine [extracellular] + H+ [extracellular] <=> guanosine [cytosol] + H+ [cytosol]
   Genes: ENSFCAG00000010701

3738. HMR_6360
   guanosine [extracellular] + 2 Na+ [extracellular] => guanosine [cytosol] + 2 Na+ [cytosol]
   Genes: ENSFCAG00000010701
   Evidence: PMID 12856181

3739. HMR_5039
   deoxyadenosine [extracellular] + Na+ [extracellular] => deoxyadenosine [cytosol] + Na+ [cytosol]
   Genes: ENSFCAG00000013601
   Evidence: PMID 12856181, 10772724

3740. HMR_6367
   deoxyadenosine [cytosol] <=> deoxyadenosine [extracellular]
   Genes: ENSFCAG00000019176
   Evidence: PMID 12838422, 12006583, 14747464, 16595656, 17187757, 17279066, 7479738

3741. HMR 6363 (HMR_6363)
   deoxyadenosine [extracellular] + 2 Na+ [extracellular] => deoxyadenosine [cytosol] + 2 Na+ [cytosol]
   Genes: ENSFCAG00000010701
   Evidence: PMID 12856181

3742. HMR_5040
   deoxycytidine [extracellular] + Na+ [extracellular] => deoxycytidine [cytosol] + Na+ [cytosol]
   Genes: ENSFCAG00000013601
   Evidence: PMID 12856181, 10772724

3743. HMR_6368
   deoxycytidine [cytosol] <=> deoxycytidine [extracellular]
   Genes: ENSFCAG00000019176
   Evidence: PMID 12838422, 12006583, 14747464, 16595656, 17187757, 17279066, 7479738

3744. HMR 6364 (HMR_6364)
   deoxycytidine [extracellular] + 2 Na+ [extracellular] => deoxycytidine [cytosol] + 2 Na+ [cytosol]
   Genes: ENSFCAG00000010701
   Evidence: PMID 12856181

3745. HMR_8475
   deoxycytidine [cytosol] <=> deoxycytidine [mitochondria]
   Genes: ENSFCAG00000019176
   Evidence: PMID 12838422, 12006583, 14747464, 16595656, 17187757, 17279066, 7479738

3746. HMR 8476 (HMR_8476)
   deoxycytidine [cytosol] <=> deoxycytidine [nucleus]
   Genes: ENSFCAG00000019176
   Evidence: PMID 12838422, 12006583, 14747464, 16595656, 17187757, 17279066, 7479738

3747. HMR_5444
   ATP [cytosol] + H2O [cytosol] + S-glutathionyl-2-4-dinitrobenzene [cytosol] => ADP [cytosol] + H+ [cytosol] + Pi [cytosol] + S-glutathionyl-2-4-dinitrobenzene [extracellular]
   Genes: ENSFCAG00000007784

3748. HMR_5445
   ATP [cytosol] + H2O [cytosol] + S-glutathionyl-ethacrynic acid [cytosol] => ADP [cytosol] + H+ [cytosol] + Pi [cytosol] + S-glutathionyl-ethacrynic acid [extracellular]
   Genes: ENSFCAG00000007784

3749. HMR_5987
   Fe2+ [extracellular] + H+ [extracellular] => Fe2+ [cytosol] + H+ [cytosol]
   Genes: ENSFCAG00000002377 or ENSFCAG00000004405 or ENSFCAG00000007466
   Evidence: PMID 14530970

3750. HMR_9197
   Fe2+ [cytosol] => Fe2+ [extracellular]
   Genes: ENSFCAG00000007466

3751. HMR_5420
   Fe2+ [cytosol] => Fe2+ [mitochondria]
   Genes: ENSFCAG00000005418 or ENSFCAG00000045981

3752. Transport of Iron (Fe2+), Mitochondrial (FE2tm)
   Fe2+ [cytosol] + H+ [inner mitochondria] => Fe2+ [mitochondria] + H+ [mitochondria]
   Evidence: PMID 10383398, 12755454

3753. HMR_5989
   H+ [extracellular] + zinc [extracellular] => H+ [cytosol] + zinc [cytosol]
   Genes: ENSFCAG00000001452 or ENSFCAG00000004405 or ENSFCAG00000011828 or ENSFCAG00000012016 or ENSFCAG00000013734 or ENSFCAG00000014374 or ENSFCAG00000014882 or ENSFCAG00000026335 or ENSFCAG00000029020 or ENSFCAG00000031649 or ENSFCAG00000033069
   Evidence: PMID 14530970

3754. HMR_6370
   zinc [cytosol] => zinc [extracellular]
   Genes: ENSFCAG00000043708
   Evidence: PMID 12748859

3755. HMR_9199
   zinc [cytosol] => zinc [Golgi apparatus]
   Genes: ENSFCAG00000011033 or ENSFCAG00000023251

3756. HMR_9200
   zinc [cytosol] <=> zinc [endoplasmic reticulum]
   Genes: ENSFCAG00000006984 or ENSFCAG00000046098

3757. HMR_6059
   H+ [extracellular] + thiamin [extracellular] => H+ [cytosol] + thiamin [cytosol]
   Genes: ENSFCAG00000007711 or ENSFCAG00000012578 or ENSFCAG00000032200
   Evidence: PMID 14770311

3758. Thiamine Transport in via Proton Symport, Mitochondrial (THMt2m), EC 2.3.1.21
   thiamin [cytosol] + H+ [inner mitochondria] => H+ [mitochondria] + thiamin [mitochondria]
   Evidence: PMID 12014993

3759. Transport of Thiamine (THMATPe)
   ATP [cytosol] + H2O [cytosol] + thiamin [cytosol] => ADP [cytosol] + H+ [cytosol] + Pi [cytosol] + thiamin [extracellular]
   Evidence: PMID 10964259, 8254515

3760. Thiamine Transprot (Passive - Red Blood Cell) (THMtrbc)
   thiamin [extracellular] <=> thiamin [cytosol]
   Evidence: PMID 21749716

3761. Thiamine Transport in via Proton Antiport (THMt3)
   H+ [cytosol] + thiamin [extracellular] <=> H+ [extracellular] + thiamin [cytosol]
   Genes: ENSFCAG00000007711 or ENSFCAG00000012578 or ENSFCAG00000032200

3762. HMR_6241
   noradrenaline [cytosol] <=> noradrenaline [extracellular]
   Genes: ENSFCAG00000000355 or ENSFCAG00000001946 or ENSFCAG00000002851 or ENSFCAG00000002852
   Evidence: PMID 12883891

3763. HMR_6242
   2 Na+ [extracellular] + noradrenaline [extracellular] => 2 Na+ [cytosol] + noradrenaline [cytosol]
   Genes: ENSFCAG00000002581 or ENSFCAG00000014317

3764. HMR_7637
   2 ATP [cytosol] + 2 H2O [cytosol] + 3 noradrenaline [cytosol] => 2 ADP [cytosol] + 2 H+ [cytosol] + 3 noradrenaline [extracellular] + 2 Pi [cytosol]
   Genes: ENSFCAG00000011693 or ENSFCAG00000012991

3765. HMR 9615 (HMR_9615)
   Na+ [extracellular] + noradrenaline [extracellular] => Na+ [cytosol] + noradrenaline [cytosol]
   Genes: ENSFCAG00000002581 or ENSFCAG00000014317

3766. Secretion of Noradrenaline  via Secretory Vesicle (ATP Driven) (NRPPHRVESSEC), EC 2.7.7.18
   ATP [cytosol] + H2O [cytosol] + noradrenaline [cytosol] => ADP [cytosol] + H+ [cytosol] + noradrenaline [extracellular] + Pi [cytosol]
   Genes: ENSFCAG00000011693 or ENSFCAG00000012991
   Evidence: PMID 12827358, 15383652

3767. HMR_6243
   serotonin [cytosol] <=> serotonin [extracellular]
   Genes: ENSFCAG00000000355 or ENSFCAG00000001946 or ENSFCAG00000002851 or ENSFCAG00000002852
   Evidence: PMID 12883891

3768. HMR_6244
   2 K+ [cytosol] + 2 Na+ [extracellular] + serotonin [extracellular] => 2 K+ [extracellular] + 2 Na+ [cytosol] + serotonin [cytosol]
   Genes: ENSFCAG00000005906

3769. Serotonin Transport by Ent4 (SRTNENT4tc)
   H+ [extracellular] + serotonin [extracellular] <=> H+ [cytosol] + serotonin [cytosol]
   Genes: ENSFCAG00000001946

3770. HMR 9612 (HMR_9612)
   Na+ [extracellular] + serotonin [extracellular] => Na+ [cytosol] + serotonin [cytosol]

3771. HMR_6251
   LTD4 [cytosol] <=> LTD4 [extracellular]
   Evidence: PMID 12883891, 12856180, 11023036, 1554704, 18021224, 4553030, 793184, 8725559, 8781017, 12739169

3772. HMR_6253
   thromboxane B2 [cytosol] <=> thromboxane B2 [extracellular]
   Genes: ENSFCAG00000041221
   Evidence: PMID 12883891, 12856180, 11023036, 1554704, 18021224, 4553030, 793184, 8725559, 8781017, 12739169

3773. HMR_6254
   leukotriene A4 [cytosol] <=> leukotriene A4 [extracellular]
   Genes: ENSFCAG00000041221
   Evidence: PMID 12883891, 12856180, 11023036, 1554704, 18021224, 4553030, 793184, 8725559, 8781017, 12739169

3774. HMR_6255
   leukotriene B4 [cytosol] <=> leukotriene B4 [extracellular]
   Genes: ENSFCAG00000041221
   Evidence: PMID 12883891, 12856180, 11023036, 1554704, 18021224, 4553030, 793184, 8725559, 8781017, 12739169

3775. HMR_6256
   leukotriene F4 [cytosol] <=> leukotriene F4 [extracellular]
   Genes: ENSFCAG00000041221
   Evidence: PMID 12883891, 12856180, 11023036, 1554704, 18021224, 4553030, 793184, 8725559, 8781017, 12739169

3776. HMR_6257
   reverse triiodthyronine [cytosol] <=> reverse triiodthyronine [extracellular]
   Genes: ENSFCAG00000000381 or ENSFCAG00000000973 or ENSFCAG00000022935
   Evidence: PMID 12883891, 12856180, 11023036, 1554704, 18021224, 4553030, 793184, 8725559, 8781017, 12739169

3777. HMR_6259
   prostaglandin A1 [cytosol] <=> prostaglandin A1 [extracellular]
   Genes: ENSFCAG00000041221
   Evidence: PMID 12883891, 12856180, 11023036, 1554704, 18021224, 4553030, 793184, 8725559, 8781017, 12739169

3778. HMR_6261
   prostaglandin B1 [cytosol] <=> prostaglandin B1 [extracellular]
   Genes: ENSFCAG00000041221
   Evidence: PMID 12883891, 12856180, 11023036, 1554704, 18021224, 4553030, 793184, 8725559, 8781017, 12739169

3779. HMR_6262
   prostaglandin B2 [cytosol] <=> prostaglandin B2 [extracellular]
   Genes: ENSFCAG00000041221
   Evidence: PMID 12883891, 12856180, 11023036, 1554704, 18021224, 4553030, 793184, 8725559, 8781017, 12739169

3780. HMR_6263
   prostaglandin C1 [cytosol] <=> prostaglandin C1 [extracellular]
   Genes: ENSFCAG00000041221
   Evidence: PMID 12883891, 12856180, 11023036, 1554704, 18021224, 4553030, 793184, 8725559, 8781017, 12739169

3781. HMR_6264
   prostaglandin C2 [cytosol] <=> prostaglandin C2 [extracellular]
   Genes: ENSFCAG00000041221
   Evidence: PMID 12883891, 12856180, 11023036, 1554704, 18021224, 4553030, 793184, 8725559, 8781017, 12739169

3782. HMR_6265
   prostaglandin D1 [cytosol] <=> prostaglandin D1 [extracellular]
   Genes: ENSFCAG00000041221
   Evidence: PMID 12883891, 12856180, 11023036, 1554704, 18021224, 4553030, 793184, 8725559, 8781017, 12739169

3783. HMR_6267
   prostaglandin D3 [cytosol] <=> prostaglandin D3 [extracellular]
   Genes: ENSFCAG00000041221
   Evidence: PMID 12883891, 12856180, 11023036, 1554704, 18021224, 4553030, 793184, 8725559, 8781017, 12739169

3784. HMR_6354
   deoxyinosine [extracellular] + Na+ [extracellular] => deoxyinosine [cytosol] + Na+ [cytosol]
   Genes: ENSFCAG00000010701
   Evidence: PMID 12856181, 10772724

3785. HMR_6369
   deoxyinosine [cytosol] => deoxyinosine [extracellular]
   Genes: ENSFCAG00000019176
   Evidence: PMID 12838422, 12006583, 14747464, 16595656, 17187757, 17279066, 7479738

3786. HMR 6365 (HMR_6365)
   deoxyinosine [extracellular] + 2 Na+ [extracellular] => deoxyinosine [cytosol] + 2 Na+ [cytosol]
   Genes: ENSFCAG00000010701
   Evidence: PMID 12856181

3787. HMR 6359 (HMR_6359)
   deoxyguanosine [extracellular] + 2 Na+ [extracellular] => deoxyguanosine [cytosol] + 2 Na+ [cytosol]
   Genes: ENSFCAG00000010701
   Evidence: PMID 12856181

3788. HMR_6366
   deoxyguanosine [cytosol] <=> deoxyguanosine [extracellular]
   Genes: ENSFCAG00000019176
   Evidence: PMID 12838422, 12006583, 14747464, 16595656, 17187757, 17279066, 7479738

3789. HMR_4997
   deoxyguanosine [cytosol] => deoxyguanosine [mitochondria]
   Genes: ENSFCAG00000019176
   Evidence: PMID 12006583, 16595656, 17187757, 3566277

3790. HMR_6392
   ATP [cytosol] + H2O [cytosol] + sulfotaurolithocholate [cytosol] => ADP [cytosol] + H+ [cytosol] + Pi [cytosol] + sulfotaurolithocholate [extracellular]
   Genes: ENSFCAG00000009259
   Evidence: PMID 17404808

3791. HMR 9621 (HMR_9621)
   Na+ [extracellular] + sulfotaurolithocholate [extracellular] => Na+ [cytosol] + sulfotaurolithocholate [cytosol]
   Genes: ENSFCAG00000031386

3792. HMR_6991
   nitrite [cytosol] <=> nitrite [extracellular]

3793. Nitrite Dioxide Transport, Assumed Diffusion (NO2te)
   H+ [extracellular] + nitrite [extracellular] <=> H+ [cytosol] + nitrite [cytosol]

3794. HMR_7633
   2 ATP [cytosol] + 2 H2O [cytosol] + 3 histamine [cytosol] => 2 ADP [cytosol] + 2 H+ [cytosol] + 3 histamine [extracellular] + 2 Pi [cytosol]
   Genes: ENSFCAG00000011693 or ENSFCAG00000012991

3795. HMR_7639
   D-aspartate [extracellular] + H+ [extracellular] + K+ [cytosol] + 3 Na+ [extracellular] => D-aspartate [cytosol] + H+ [cytosol] + K+ [extracellular] + 3 Na+ [cytosol]
   Genes: ENSFCAG00000005554 or ENSFCAG00000005890 or ENSFCAG00000005928 or ENSFCAG00000007501 or ENSFCAG00000023590

3796. HMR_7640
   D-aspartate [cytosol] <=> D-aspartate [peroxisome]

3797. D-Aspartate Transport, Extracellular (ASPDTDe)
   D-aspartate [cytosol] <=> D-aspartate [extracellular]

3798. HMR_7666
   biotin [extracellular] + H+ [extracellular] => biotin [cytosol] + H+ [cytosol]
   Genes: ENSFCAG00000004315

3799. HMR_7665
   biotin [cytosol] <=> biotin [nucleus]

3800. Biotin Reversible Transport via Proton Symport, Mitochondria (BTNt2m), EC 3.5.1.12
   biotin [cytosol] + H+ [cytosol] <=> H+ [mitochondria] + biotin [mitochondria]
   Genes: ENSFCAG00000004315
   Evidence: PMID 12949353, 15121743, 16011464

3801. Release of Biotin Across the Basolatral Membrane (BTNTe)
   biotin [cytosol] => biotin [extracellular]
   Evidence: PMID 1953660, 21749321

3802. HMR_7667
   ATP [cytosol] + biotin [extracellular] + H2O [cytosol] + 2 Na+ [extracellular] => ADP [cytosol] + biotin [cytosol] + H+ [cytosol] + 2 Na+ [cytosol] + Pi [cytosol]
   Genes: ENSFCAG00000005157

3803. HMR 9609 (HMR_9609)
   biotin [extracellular] + 2 Na+ [extracellular] => biotin [cytosol] + 2 Na+ [cytosol]
   Genes: ENSFCAG00000005157

3804. Biotin Transport via Sodium Symport (BTNt3i)
   ATP [cytosol] + biotin [extracellular] + H2O [cytosol] + Na+ [extracellular] => ADP [cytosol] + biotin [cytosol] + H+ [cytosol] + Na+ [cytosol] + Pi [cytosol]
   Genes: ENSFCAG00000005157
   Evidence: PMID 10329687, 10334869, 12646417, 15561972, 9516450

3805. Biotin Uptake (Antiport) (BTNt4i)
   biotin [extracellular] + H+ [cytosol] => biotin [cytosol] + H+ [extracellular]
   Genes: ENSFCAG00000012578 or ENSFCAG00000032200
   Evidence: PMID 14770311, 15623830

3806. HMR_8015
   vitamin D3 [cytosol] => vitamin D3 [extracellular]

3807. HMR_8364
   acetone [extracellular] + H+ [extracellular] => acetone [cytosol] + H+ [cytosol]
   Genes: ENSFCAG00000004315 or ENSFCAG00000008328 or ENSFCAG00000029220

3808. HMR_8365
   acetone [cytosol] + H+ [inner mitochondria] => acetone [mitochondria] + H+ [mitochondria]
   Genes: ENSFCAG00000004315

3809. Free Diffusion (r0927)
   acetone [mitochondria] => acetone [extracellular]
   Evidence: PMID 4358819

3810. HMR_8922
   2 ATP [cytosol] + 2 H2O [cytosol] + 3 L-metanephrine [cytosol] => 2 ADP [cytosol] + 2 H+ [cytosol] + 3 L-metanephrine [extracellular] + 2 Pi [cytosol]

3811. Transport of Metanephrine (MEPIt)
   L-metanephrine [extracellular] <=> L-metanephrine [cytosol]
   Evidence: PMID 24870542

3812. Metanephrine Secretion via Secretory Vesicle (ATP Driven) (MEPIVESSte), EC 1.1.1.37
   ATP [cytosol] + H2O [cytosol] + L-metanephrine [cytosol] => ADP [cytosol] + H+ [cytosol] + L-metanephrine [extracellular] + Pi [cytosol]

3813. HMR_8923
   ATP [cytosol] + H2O [cytosol] + phylloquinone [extracellular] => ADP [cytosol] + H+ [cytosol] + phylloquinone [cytosol] + Pi [cytosol]

3814. Transport of Vitamin K into Lymph (VITKtl)
   phylloquinone [cytosol] => phylloquinone [extracellular]
   Evidence: PMID 18841274

3815. HMR_8929
   D-proline [extracellular] + H+ [extracellular] => D-proline [cytosol] + H+ [cytosol]
   Genes: ENSFCAG00000012885

3816. HMR_8928
   D-proline [cytosol] + H+ [cytosol] <=> D-proline [lysosome] + H+ [lysosome]
   Genes: ENSFCAG00000012885